UGT2B17: predicted functional interactions
Reactome functional interaction network. Organism: Homo sapiens.

- UGT2B17 has a predicted functional interaction (classifier score) with UGT2B15 (0.88).